Organism: Pararcticibacter amylolyticus. Proteins placed by automatic annotation (unreviewed entries).

Other members. Genes: DDR33_16605 (A0A2U2PE71)

Pathway: UDP-alpha-D-xylose biosynthesis (nucleotide-sugar biosynthesis) in Pararcticibacter amylolyticus.
